Organism: Lactuca sativa
Source: MapMan bin assignment (PLAZA 5.0)

Metal cation transporter (18):
Lsat_1_v5_gn_1_36341, Lsat_1_v5_gn_2_37560, Lsat_1_v5_gn_3_23861, Lsat_1_v5_gn_3_51261, Lsat_1_v5_gn_3_51281, Lsat_1_v5_gn_4_150901, Lsat_1_v5_gn_4_150921, Lsat_1_v5_gn_4_44480, Lsat_1_v5_gn_4_44761, Lsat_1_v5_gn_4_44781, Lsat_1_v5_gn_4_56181, Lsat_1_v5_gn_5_159581, Lsat_1_v5_gn_5_172660, Lsat_1_v5_gn_6_13481, Lsat_1_v5_gn_7_69641, Lsat_1_v5_gn_8_106761, Lsat_1_v5_gn_8_53580, Lsat_1_v5_gn_8_73220

Metal cation transporter (1):
Lsat_1_v5_gn_1_105840

Metal cation transporter (1):
Lsat_1_v5_gn_4_24241

Metal cation transporter (1):
Lsat_1_v5_gn_6_48200

MapMan bin: Solute transport > carrier-mediated transport > ZIP family
Identifier: 24.2.11
Parent bin: Solute transport > carrier-mediated transport
Child terms with annotated genes: Solute transport > carrier-mediated transport > ZIP family > metal cation transporter (ZIP) (18); Solute transport > carrier-mediated transport > ZIP family > metal cation transporter (ZIP13) (1); Solute transport > carrier-mediated transport > ZIP family > metal cation transporter (IAR) (1); Solute transport > carrier-mediated transport > ZIP family > metal cation transporter (ZTP) (1)
